One subsystem of EMBL GEMs Pelagibaca bermudensis HTCC2601, a genome-scale metabolic model of Pelagibaca bermudensis HTCC2601: 128 reactions and 119 genes (part 1 of 2).
The model file names no subsystems; reactions are grouped by the subsystem or pathway that their identifiers have in BiGG, VMH, KEGG or MetaCyc, so a group may be only a fragment of its pathway.

- 2-Acyl-sn-glycero-3-phosphoethanolamine (n-C12:0) [periplasm] → 2-Acyl-sn-glycero-3-phosphoethanolamine (n-C12:0) [cytosol]. 2-Acyl-sn-glycero-3-phosphoethanolamine (n-C12:0) transporter via facilitated diffusion (periplasm), no gene assigned.
- 2-Acyl-sn-glycero-3-phosphoethanolamine (n-C14:0) [periplasm] → 2-Acyl-sn-glycero-3-phosphoethanolamine (n-C14:0) [cytosol]. 2-Acyl-sn-glycero-3-phosphoethanolamine (n-C14:0) transporter via facilitated diffusion (periplasm), no gene assigned.
- 2-Acyl-sn-glycero-3-phosphoethanolamine (n-C18:1) [periplasm] → 2-Acyl-sn-glycero-3-phosphoethanolamine (n-C18:1) [cytosol]. 2-Acyl-sn-glycero-3-phosphoethanolamine (n-C18:1) transporter via facilitated diffusion (periplasm), no gene assigned.
- H+ [periplasm] + 2-Dehydro-D-gluconate [periplasm] → H+ [cytosol] + 2-Dehydro-D-gluconate [cytosol]. 2DHGLCNkt tpp, no gene assigned.
- H+ [periplasm] + 3-Methylbutanoic acid [periplasm] → H+ [cytosol] + 3-Methylbutanoic acid [cytosol]. H+/Isovalerate symport (periplasm), encoded by JF542_RS18005 [WP_007801132_1].
- Sodium [periplasm] + 3-Methylbutanoic acid [periplasm] → Sodium [cytosol] + 3-Methylbutanoic acid [cytosol]. Na+/Isovalerate symport (periplasm), encoded by JF542_RS18005 [WP_007801132_1].
- H+ [periplasm] + 4-Hydroxyphenylacetate [periplasm] → H+ [cytosol] + 4-Hydroxyphenylacetate [cytosol]. 4 hydroxyphenylacetate transport in via proton symport periplasm, encoded by WP_007792489.1.
- Acetate [periplasm] + H+ [periplasm] ⇌ Acetate [cytosol] + H+ [cytosol]. Acetate reversible transport via proton symport (periplasm), encoded by JF542_RS18005 [WP_007801132_1].
- Acetate [periplasm] + Sodium [periplasm] ⇌ Acetate [cytosol] + Sodium [cytosol]. Na+/Acetate symport (periplasm), encoded by JF542_RS18005 [WP_007801132_1].
- ATP [cytosol] + H2O [cytosol] + D-Alanyl-D-alanine [periplasm] → ADP [cytosol] + D-Alanyl-D-alanine [cytosol] + H+ [cytosol] + Phosphate [cytosol]. D-alanyl-D-alanine (DalaDala) transport via ABC system (periplasm), encoded by (WP_007795244.1 and WP_007795250.1 and WP_007795253.1 and WP_040545630.1 and WP_086003317.1) or (WP_007795244.1 and WP_007795253.1 and WP_007798509.1 and WP_040545630.1 and WP_086003317.1) or (WP_007795244.1 and WP_007795253.1 and WP_007803799.1 and WP_040545630.1 and WP_086003317.1) or (WP_007795244.1 and JF542_RS14905 [WP_007797594_1] and WP_007798509.1 and WP_007801441.1 and WP_007802979.1) or (WP_007795244.1 and JF542_RS14905 [WP_007797594_1] and WP_007798509.1 and WP_007801441.1 and WP_086003317.1) or (WP_007795244.1 and WP_007798509.1 and WP_007801441.1 and WP_007802979.1 and WP_040545630.1) or (WP_007795244.1 and WP_007798509.1 and WP_007801441.1 and JF542_RS23945 [WP_040545570_1] and WP_086003317.1) or (WP_007795244.1 and WP_007803799.1 and WP_040545628.1 and WP_040545630.1 and WP_086003317.1) or (JF542_RS14905 [WP_007797594_1] and WP_007798509.1 and WP_007799288.1 and WP_007801441.1 and WP_007802979.1).
- Allantoin [periplasm] + H+ [periplasm] ⇌ Allantoin [cytosol] + H+ [cytosol]. Allantoin transport in via proton symport (periplasm), encoded by WP_007803855.1.
- L-Asparagine [periplasm] + H+ [periplasm] ⇌ L-Asparagine [cytosol] + H+ [cytosol]. L-asparagine reversible transport via proton symport (periplasm), no gene assigned.
- Arsenite [cytosol] + Sodium [periplasm] → Sodium [cytosol] + Arsenite [periplasm]. Arsenite transporter via sodium antiport (periplasm), encoded by WP_007801849.1.
- ATP [cytosol] + H2O [cytosol] + L-Aspartate [periplasm] → ADP [cytosol] + L-Aspartate [cytosol] + H+ [cytosol] + Phosphate [cytosol]. L-aspartate transport via ABC system (periplasm) (EC 3.6.3.21), encoded by JF542_RS00755 [WP_007792692_1] and WP_007792696.1 and JF542_RS00745 [WP_007792699_1] and JF542_RS00740 [WP_040544279_1].
- L-Aspartate [periplasm] + H+ [periplasm] → L-Aspartate [cytosol] + H+ [cytosol]. L-aspartate transport in via proton symport (periplasm), encoded by WP_007794418.1.
- ATP [cytosol] + H2O [cytosol] + Butanesulfonate [periplasm] → ADP [cytosol] + Butanesulfonate [cytosol] + H+ [cytosol] + Phosphate [cytosol]. Butanesulfonate transport via ABC system (periplasm), encoded by JF542_RS12590 [WP_007793513_1] and WP_040544322.1 and WP_083793958.1.
- Butyrate (n-C4:0) [periplasm] + H+ [periplasm] ⇌ Butyrate (n-C4:0) [cytosol] + H+ [cytosol]. Butyrate transport via proton symport, reversible (periplasm), encoded by JF542_RS18005 [WP_007801132_1].
- Butyrate (n-C4:0) [periplasm] + Sodium [periplasm] → Butyrate (n-C4:0) [cytosol] + Sodium [cytosol]. Butyrate transport via sodium symport (periplasm), encoded by JF542_RS18005 [WP_007801132_1].
- ATP [cytosol] + H2O [cytosol] + Cys-Gly [periplasm] → ADP [cytosol] + Cys-Gly [cytosol] + H+ [cytosol] + Phosphate [cytosol]. L-Cysteinylglycine (Cys-Gly) transport via ABC system (periplasm), encoded by (WP_007795244.1 and JF542_RS14905 [WP_007797594_1] and WP_007798509.1 and WP_007801441.1 and WP_007802979.1) or (WP_007795244.1 and JF542_RS14905 [WP_007797594_1] and WP_007798509.1 and WP_007801441.1 and WP_086003317.1) or (WP_007795244.1 and WP_007798509.1 and WP_007801441.1 and WP_007802979.1 and WP_040545630.1) or (WP_007795244.1 and WP_007798509.1 and WP_007801441.1 and JF542_RS23945 [WP_040545570_1] and WP_086003317.1) or (JF542_RS14905 [WP_007797594_1] and WP_007798509.1 and WP_007799288.1 and WP_007801441.1 and WP_007802979.1).
- ATP [cytosol] + H2O [cytosol] + Choline [periplasm] → ADP [cytosol] + Choline [cytosol] + H+ [cytosol] + Phosphate [cytosol]. Choline transport via ABC system (periplasm), encoded by (osmF [WP_007802890_1] and WP_007802893.1 and JF542_RS05535 [WP_007802895_1] and WP_007802897.1) or (osmF [WP_007802890_1] and WP_007802893.1 and WP_007802897.1 and WP_040545448.1).
- CO2 [periplasm] ⇌ CO2 [cytosol]. CO2 transporter via diffusion (periplasm), spontaneous (no gene).
- ATP [cytosol] + H2O [cytosol] + L-Carnitine [periplasm] → ADP [cytosol] + L-Carnitine [cytosol] + H+ [cytosol] + Phosphate [cytosol]. L-carnitine transport via ABC system (periplasm), encoded by WP_007801500.1 and WP_007801502.1 and WP_007801504.1.
- L-Carnitine [periplasm] + H+ [periplasm] ⇌ L-Carnitine [cytosol] + H+ [cytosol]. L-carnitine outward transport (H+ antiport), no gene assigned.
- ATP [cytosol] + H2O [cytosol] + D-Carnitine [periplasm] → ADP [cytosol] + D-Carnitine [cytosol] + H+ [cytosol] + Phosphate [cytosol]. D-carnitine transport via ABC system (periplasm), encoded by WP_007801500.1 and WP_007801502.1 and WP_007801504.1.
- D-Carnitine [periplasm] + H+ [periplasm] ⇌ D-Carnitine [cytosol] + H+ [cytosol]. D-carnitine outward transport (H+ antiport), no gene assigned.
- ATP [cytosol] + H2O [cytosol] + Crotonobetaine [periplasm] → ADP [cytosol] + Crotonobetaine [cytosol] + H+ [cytosol] + Phosphate [cytosol]. Crotonobetaine transport via ABC system (periplasm), encoded by WP_007801500.1 and WP_007801502.1 and WP_007801504.1.
- Crotonobetaine [periplasm] + H+ [periplasm] ⇌ Crotonobetaine [cytosol] + H+ [cytosol]. Cronobetaine outward transport (H+ antiport), no gene assigned.
- D-Alanine [periplasm] + H+ [periplasm] → D-Alanine [cytosol] + H+ [cytosol]. D-alanine transport in via proton symport (periplasm), no gene assigned.
- H+ [periplasm] + D Arabinose [cytosol] → H+ [cytosol] + D Arabinose [periplasm]. D-arabinose transport via proton antiport (periplasm), encoded by JF542_RS03020 [WP_040544837_1] or WP_086003304.1.
- Ethanol [periplasm] ⇌ Ethanol [cytosol]. Ethanol reversible transport via diffusion (periplasm), spontaneous (no gene).
- ATP [cytosol] + Coenzyme A [cytosol] + H+ [periplasm] + Isobutyrate [periplasm] → AMP [cytosol] + H+ [cytosol] + Diphosphate [cytosol] + Isobutyryl-CoA [cytosol]. Fatty-acid--CoA ligase (isobutanoate transport via vectoral Co-A coupling), no gene assigned.
- ATP [cytosol] + Enterochelin [cytosol] + H2O [cytosol] → ADP [cytosol] + H+ [cytosol] + Phosphate [cytosol] + Enterochelin [periplasm]. Enterochelin transport2 via ABC system periplasm, encoded by JF542_RS11630 [WP_007794085_1].
- Ferulate [periplasm] ⇌ Ferulate [cytosol]. Ferulate transport via diffusion   periplasm, no gene assigned.
- Formamide [cytosol] ⇌ Formamide [periplasm]. Formamide transport, no gene assigned.
- ATP [cytosol] + H2O [cytosol] + Sn-Glycero-3-phosphocholine [periplasm] → ADP [cytosol] + Sn-Glycero-3-phosphocholine [cytosol] + H+ [cytosol] + Phosphate [cytosol]. Sn-glycerol-3-phosphocholine transport via ABC system (periplasm), encoded by (WP_007798948.1 and WP_007803618.1 and WP_007803619.1 and WP_007803622.1) or (WP_007802788.1 and WP_007803618.1 and WP_007803619.1 and WP_007803622.1) or (WP_007803618.1 and WP_007803619.1 and WP_007803622.1 and WP_007803625.1).
- ATP [cytosol] + H2O [cytosol] + Sn-Glycero-3-phosphoethanolamine [periplasm] → ADP [cytosol] + Sn-Glycero-3-phosphoethanolamine [cytosol] + H+ [cytosol] + Phosphate [cytosol]. Sn-glycerol-3-phosphoethanolamine transport via ABC system (periplasm), encoded by (WP_007798948.1 and WP_007803618.1 and WP_007803619.1 and WP_007803622.1) or (WP_007802788.1 and WP_007803618.1 and WP_007803619.1 and WP_007803622.1) or (WP_007803618.1 and WP_007803619.1 and WP_007803622.1 and WP_007803625.1).
- ATP [cytosol] + H2O [cytosol] + Glycerophosphoglycerol [periplasm] → ADP [cytosol] + Glycerophosphoglycerol [cytosol] + H+ [cytosol] + Phosphate [cytosol]. Sn-glycerol-3-phosphoglycerol transport via ABC system (periplasm), encoded by (WP_007798948.1 and WP_007803618.1 and WP_007803619.1 and WP_007803622.1) or (WP_007802788.1 and WP_007803618.1 and WP_007803619.1 and WP_007803622.1) or (WP_007803618.1 and WP_007803619.1 and WP_007803622.1 and WP_007803625.1).
- ATP [cytosol] + H2O [cytosol] + Sn-Glycero-3-phospho-1-inositol [periplasm] → ADP [cytosol] + Sn-Glycero-3-phospho-1-inositol [cytosol] + H+ [cytosol] + Phosphate [cytosol]. Sn-glycerol-3-phosphoethanolamine transport via ABC system (periplasm), encoded by (WP_007798948.1 and WP_007803618.1 and WP_007803619.1 and WP_007803622.1) or (WP_007802788.1 and WP_007803618.1 and WP_007803619.1 and WP_007803622.1) or (WP_007803618.1 and WP_007803619.1 and WP_007803622.1 and WP_007803625.1).
- ATP [cytosol] + H2O [cytosol] + Glycerophosphoserine [periplasm] → ADP [cytosol] + Glycerophosphoserine [cytosol] + H+ [cytosol] + Phosphate [cytosol]. Sn-glycerol-3-phosphoserine transport via ABC system (periplasm), encoded by (WP_007798948.1 and WP_007803618.1 and WP_007803619.1 and WP_007803622.1) or (WP_007802788.1 and WP_007803618.1 and WP_007803619.1 and WP_007803622.1) or (WP_007803618.1 and WP_007803619.1 and WP_007803622.1 and WP_007803625.1).
- ATP [cytosol] + H2O [cytosol] + D-Glucose [periplasm] → ADP [cytosol] + D-Glucose [cytosol] + H+ [cytosol] + Phosphate [cytosol]. D-glucose transport via ABC system (periplasm) (EC 3.6.3.17), encoded by WP_007794874.1 and JF542_RS09730 [WP_007794877_1] and JF542_RS09735 [WP_007794878_1] and WP_007794881.1.
- D-Gluconate [periplasm] + H+ [periplasm] ⇌ D-Gluconate [cytosol] + H+ [cytosol]. D-gluconate transport via proton symport, reversible (periplasm), no gene assigned.
- D-Glucuronate [periplasm] + H+ [periplasm] ⇌ D-Glucuronate [cytosol] + H+ [cytosol]. D-glucuronate transport via proton symport, reversible (periplasm), no gene assigned.
- ATP [cytosol] + H2O [cytosol] + L-Glutamine [periplasm] → ADP [cytosol] + L-Glutamine [cytosol] + H+ [cytosol] + Phosphate [cytosol]. L-glutamine transport via ABC system (periplasm) (EC 3.6.3.21), encoded by (JF542_RS18215 [WP_007798920_1] and WP_040545614.1) or (WP_007797347.1 and JF542_RS18220 [WP_007798917_1] and WP_007802963.1) or (JF542_RS18220 [WP_007798917_1] and WP_007802963.1 and WP_007802967.1) or (JF542_RS18220 [WP_007798917_1] and WP_007802963.1 and WP_040545448.1) or (WP_007800451.1 and JF542_RS03220 [WP_007800452_1] and WP_007800453.1 and JF542_RS03235 [WP_007800455_1] and JF542_RS03230 [WP_040544842_1]).
- ATP [cytosol] + H2O [cytosol] + L-Glutamate [periplasm] → ADP [cytosol] + L-Glutamate [cytosol] + H+ [cytosol] + Phosphate [cytosol]. L-glutamate transport via ABC system (periplasm) (EC 3.6.3.21), encoded by JF542_RS00755 [WP_007792692_1] and WP_007792696.1 and JF542_RS00745 [WP_007792699_1] and JF542_RS00740 [WP_040544279_1].
- L-Glutamate [periplasm] + H+ [periplasm] ⇌ L-Glutamate [cytosol] + H+ [cytosol]. L-glutamate transport via proton symport, reversible (periplasm), encoded by WP_007794418.1.
- ATP [cytosol] + H2O [cytosol] + Glycine betaine [periplasm] → ADP [cytosol] + Glycine betaine [cytosol] + H+ [cytosol] + Phosphate [cytosol]. Glycine betaine transport via ABC system (periplasm), encoded by (choV [WP_007798768_1] and WP_007798771.1 and choX [WP_007798775_1]) or (osmF [WP_007802890_1] and WP_007802893.1 and JF542_RS05535 [WP_007802895_1] and WP_007802897.1) or (osmF [WP_007802890_1] and WP_007802893.1 and WP_007802897.1 and WP_040545448.1).
- ATP [cytosol] + H2O [cytosol] + Glycerol 2-phosphate [periplasm] → ADP [cytosol] + Glycerol 2-phosphate [cytosol] + H+ [cytosol] + Phosphate [cytosol]. Sn-Glycerol 2-phosphate transport via ABC system (periplasm), encoded by (WP_007798948.1 and WP_007803618.1 and WP_007803619.1 and WP_007803622.1) or (WP_007802788.1 and WP_007803618.1 and WP_007803619.1 and WP_007803622.1).
- ATP [cytosol] + H2O [cytosol] + Glycerol 3-phosphate [periplasm] → ADP [cytosol] + Glycerol 3-phosphate [cytosol] + H+ [cytosol] + Phosphate [cytosol]. Sn-Glycerol 3-phosphate transport via ABC system (periplasm) (EC 3.6.3.20), encoded by (WP_007798948.1 and WP_007803618.1 and WP_007803619.1 and WP_007803622.1) or (WP_007802788.1 and WP_007803618.1 and WP_007803619.1 and WP_007803622.1) or (WP_007803618.1 and WP_007803619.1 and WP_007803622.1 and WP_007803625.1).
- Glycerol [cytosol] ⇌ Glycerol [periplasm]. Glycerol transport via channel (periplasm), spontaneous (no gene).
- H2O [periplasm] ⇌ H2O [cytosol]. H2O transport via diffusion (periplasm), spontaneous (no gene).
- H2 [periplasm] ⇌ H2 [cytosol]. Hydrogen transport diffusion (periplasm), spontaneous (no gene).
- ATP [cytosol] + H2O [cytosol] + L-Histidine [periplasm] → ADP [cytosol] + H+ [cytosol] + L-Histidine [cytosol] + Phosphate [cytosol]. L-histidine transport via ABC system (periplasm) (EC 3.6.3.21), encoded by (JF542_RS18215 [WP_007798920_1] and WP_040545614.1) or (JF542_RS00755 [WP_007792692_1] and WP_007792696.1 and JF542_RS00745 [WP_007792699_1] and JF542_RS00740 [WP_040544279_1]) or (WP_007801551.1 and WP_007801552.1 and WP_007801554.1 and WP_007802919.1) or (WP_007800451.1 and JF542_RS03220 [WP_007800452_1] and WP_007800453.1 and JF542_RS03235 [WP_007800455_1] and JF542_RS03230 [WP_040544842_1]).
- ATP [cytosol] + H2O [cytosol] + L-Isoleucine [periplasm] → ADP [cytosol] + H+ [cytosol] + L-Isoleucine [cytosol] + Phosphate [cytosol]. L-isoleucine transport via ABC system (periplasm), encoded by (JF542_RS00755 [WP_007792692_1] and WP_007792696.1 and JF542_RS00745 [WP_007792699_1] and JF542_RS00740 [WP_040544279_1]) or (WP_007792652.1 and WP_007793405.1 and JF542_RS20800 [WP_007797785_1] and WP_007803609.1 and WP_007803613.1) or (WP_007793405.1 and JF542_RS20800 [WP_007797785_1] and WP_007797790.1 and WP_007803609.1 and WP_007803613.1) or (WP_007793405.1 and JF542_RS20800 [WP_007797785_1] and WP_007803609.1 and WP_007803611.1 and WP_007803613.1) or (WP_007793405.1 and WP_007801608.1 and WP_007803609.1 and WP_007803611.1 and WP_007803613.1) or (JF542_RS20785 [WP_007797793_1] and WP_007798989.1 and WP_007801608.1 and JF542_RS06745 [WP_007801612_1] and WP_007803609.1) or (JF542_RS18070 [WP_007798987_1] and JF542_RS08545 [WP_007799435_1] and WP_007800451.1 and WP_007801608.1 and WP_007803609.1).
- ATP [cytosol] + H2O [cytosol] + KDO(2)-lipid IV(A) [cytosol] → ADP [cytosol] + H+ [cytosol] + Phosphate [cytosol] + KDO(2)-lipid IV(A) [periplasm]. KDO(2)-lipid IV A transport via ABC system (periplasm), encoded by WP_007794214.1 or WP_007797326.1.
- Lactose [cytosol] + H+ [periplasm] → H+ [cytosol] + Lactose [periplasm]. Lactose transport via proton aniport (periplasm), encoded by WP_007801713.1 or WP_086003304.1.
- ATP [cytosol] + H2O [cytosol] + L-Leucine [periplasm] → ADP [cytosol] + H+ [cytosol] + L-Leucine [cytosol] + Phosphate [cytosol]. L-leucine transport via ABC system (periplasm), encoded by (JF542_RS00755 [WP_007792692_1] and WP_007792696.1 and JF542_RS00745 [WP_007792699_1] and JF542_RS00740 [WP_040544279_1]) or (WP_007801608.1 and JF542_RS06740 [WP_007801610_1] and WP_007803609.1 and WP_007803611.1) or (WP_007792652.1 and WP_007793405.1 and JF542_RS20800 [WP_007797785_1] and WP_007798983.1 and WP_007803609.1) or (WP_007792652.1 and WP_007793405.1 and JF542_RS20800 [WP_007797785_1] and WP_007803609.1 and WP_007803613.1) or (WP_007793405.1 and JF542_RS20800 [WP_007797785_1] and WP_007797790.1 and WP_007798983.1 and WP_007803609.1) or (WP_007793405.1 and JF542_RS20800 [WP_007797785_1] and WP_007797790.1 and WP_007803609.1 and WP_007803613.1) or (WP_007793405.1 and JF542_RS20800 [WP_007797785_1] and WP_007798983.1 and WP_007803609.1 and WP_007803611.1) or (WP_007793405.1 and JF542_RS20800 [WP_007797785_1] and WP_007803609.1 and WP_007803611.1 and WP_007803613.1) or (WP_007793405.1 and WP_007801608.1 and WP_007803609.1 and WP_007803611.1 and WP_007803613.1) or (JF542_RS20785 [WP_007797793_1] and WP_007798989.1 and WP_007801608.1 and JF542_RS06745 [WP_007801612_1] and WP_007803609.1) or (JF542_RS18070 [WP_007798987_1] and JF542_RS08545 [WP_007799435_1] and WP_007800451.1 and WP_007801608.1 and WP_007803609.1) or (WP_007800451.1 and JF542_RS03220 [WP_007800452_1] and WP_007800453.1 and JF542_RS03235 [WP_007800455_1] and JF542_RS03230 [WP_040544842_1]).
- H+ [periplasm] + L-Lyxose [periplasm] → H+ [cytosol] + L-Lyxose [cytosol]. L-Lyxose transport via proton symport (periplasm), no gene assigned.
- Methanol [periplasm] ⇌ Methanol [cytosol]. Methanol reversible transport via diffusion (periplasm), spontaneous (no gene).
- ATP [cytosol] + H2O [cytosol] + L-Methionine [periplasm] → ADP [cytosol] + H+ [cytosol] + L-Methionine [cytosol] + Phosphate [cytosol]. L-methionine transport via ABC system (periplasm), encoded by (WP_007801955.1 and WP_007801957.1) or (WP_007801950.1 and WP_007801955.1 and WP_007801957.1) or (JF542_RS00755 [WP_007792692_1] and WP_007792696.1 and JF542_RS00745 [WP_007792699_1] and JF542_RS00740 [WP_040544279_1]).
- ATP [cytosol] + H2O [cytosol] + Methanesulfonate [periplasm] → ADP [cytosol] + H+ [cytosol] + Methanesulfonate [cytosol] + Phosphate [cytosol]. Methanesulfonate transport via ABC system (periplasm), encoded by JF542_RS12590 [WP_007793513_1] and WP_040544322.1 and WP_083793958.1.
- ATP [cytosol] + H2O [cytosol] + Nitrate [periplasm] → ADP [cytosol] + H+ [cytosol] + Nitrate [cytosol] + Phosphate [cytosol]. Nitrate transport via ABC system (periplasm) (EC 3.6.3.26), encoded by WP_007791939.1 and WP_007791949.1.
- ATP [cytosol] + H2O [cytosol] + Ornithine [periplasm] → ADP [cytosol] + H+ [cytosol] + Ornithine [cytosol] + Phosphate [cytosol]. Ornithine transport via ABC system (periplasm) (EC 3.6.3.21), encoded by (WP_007801551.1 and WP_007801554.1 and WP_007802919.1) or (WP_007801551.1 and WP_007801552.1 and WP_007801554.1 and WP_007801556.1) or (WP_007801551.1 and WP_007801552.1 and WP_007801554.1 and WP_007802919.1).
- Formate [cytosol] + Oxalate [periplasm] ⇌ Oxalate [cytosol] + Formate [periplasm]. Oxalate:Formate antiporter (periplasm), no gene assigned.
- ATP [cytosol] + H2O [cytosol] + 1,2-didodecanoyl-sn-glycerol 3-phosphate [cytosol] → ADP [cytosol] + H+ [cytosol] + Phosphate [cytosol] + 1,2-didodecanoyl-sn-glycerol 3-phosphate [periplasm]. Phosphatidate transport via ABC system (n-C12:0, periplasm), encoded by WP_007794214.1 or WP_007797326.1.
- ATP [cytosol] + H2O [cytosol] + 1,2-ditetradecanoyl-sn-glycerol 3-phosphate [cytosol] → ADP [cytosol] + H+ [cytosol] + Phosphate [cytosol] + 1,2-ditetradecanoyl-sn-glycerol 3-phosphate [periplasm]. Phosphatidate transport via ABC system (n-C14:0, periplasm), encoded by WP_007794214.1 or WP_007797326.1.

Subsystem: Transport, Inner Membrane